Fatty acid synthesis in Mucilaginibacter pineti 47C3B
Subsystem of EMBL GEMs Mucilaginibacter pineti 47C3B, a genome-scale metabolic model of Mucilaginibacter pineti 47C3B. It holds 6 reactions and 2 genes.
The model file names no subsystems; reactions are grouped by the subsystem or pathway that their identifiers have in BiGG, VMH, KEGG or MetaCyc, so a group may be only a fragment of its pathway.

1. Fatty acid biosynthesis (n-C10:0) (C100SN)
   Acetoacetyl-ACP + 11 H+ + 3 Malonyl-[acyl-carrier protein] + 8 NADPH -> 3 Acyl carrier protein + 3 CO2 + Decanoyl-ACP (n-C10:0ACP) + 4 H2O + 8 NADP+  (cytosol)

2. Fatty acid biosynthesis (n-C14:1) (FASC141ACP)
   Dodecanoyl-ACP (n-C12:0ACP) + 2 H+ + Malonyl-[acyl-carrier protein] + NADPH -> Acyl carrier protein + CO2 + H2O + NADP+ + Cis-tetradec-7-enoyl-[acyl-carrier protein] (n-C14:1)  (cytosol)

3. Fatty acid biosynthesis (n-C20:0) (FASC200ACP)
   3 H+ + Malonyl-[acyl-carrier protein] + 2 NADPH + Octadecanoyl-ACP (n-C18:0ACP) -> Acyl carrier protein + CO2 + H2O + 2 NADP+ + Eicosanoyl-ACP (n-C20:0)  (cytosol)

4. B-ketoacyl synthetase (octadecanoate) (KAS13), EC 2.3.1.41
   Acetyl-CoA + 23 H+ + 8 Malonyl-CoA + 16 NADPH -> 8 CO2 + 9 CoA + 7 H2O + 16 NADP+ + Octadecanoate (n-C18:0)  (cytosol)
   Genes: WP_091154017.1 and WP_091156982.1

5. B-ketoacyl synthetase (n-C18:1) (KAS17)
   Acetyl-CoA + 22 H+ + 8 Malonyl-CoA + 15 NADPH -> 8 CO2 + 9 CoA + 7 H2O + 15 NADP+ + Octadecenoate (n-C18:1)  (cytosol)
   Genes: WP_091154017.1 and WP_091156982.1

6. B-ketoacyl synthetase (n-C16:1) (KAS7)
   Acetyl-CoA + 19 H+ + 7 Malonyl-CoA + 13 NADPH -> 7 CO2 + 8 CoA + 6 H2O + Hexadecenoate (n-C16:1) + 13 NADP+  (cytosol)
   Genes: WP_091154017.1 and WP_091156982.1